L-histidine biosynthesis in Sulfurovum riftiae

Class: Amino-acid biosynthesis. Proteins placed by automatic annotation (unreviewed entries).

Sub-pathway: L-histidine from 5-phospho-alpha-D-ribose 1-diphosphate
Step 1 of 9: ATP phosphoribosyltransferase (EC 2.4.2.17). Genes: hisG (AS592_03735, A0A151CI17)
  1-(5-phospho-beta-D-ribosyl)-ATP + diphosphate = 5-phospho-alpha-D-ribose 1-diphosphate + ATP [RHEA:18473]
Step 3 of 9: phosphoribosyl-AMP cyclohydrolase (EC 3.5.4.19); phosphoribosyl-ATP diphosphatase (EC 3.6.1.31). Genes: hisI (AS592_08155, A0A151CH19)
  1-(5-phospho-beta-D-ribosyl)-5'-AMP + H2O = 1-(5-phospho-beta-D-ribosyl)-5-[(5-phospho-beta-D-ribosylamino)methylideneamino]imidazole-4-carboxamide [RHEA:20049]
  1-(5-phospho-beta-D-ribosyl)-ATP + H2O = 1-(5-phospho-beta-D-ribosyl)-5'-AMP + diphosphate + H(+) [RHEA:22828]
Step 4 of 9: 1-(5-phosphoribosyl)-5-[(5-phosphoribosylamino)methylideneamino]imidazole-4-carboxamide isomerase (EC 5.3.1.16). Genes: hisA (AS592_05905, A0A151CFQ4)
  1-(5-phospho-beta-D-ribosyl)-5-[(5-phospho-beta-D-ribosylamino)methylideneamino]imidazole-4-carboxamide = 5-[(5-phospho-1-deoxy-D-ribulos-1-ylimino)methylamino]-1-(5-phospho-beta-D-ribosyl)imidazole-4-carboxamide [RHEA:15469]
Step 5 of 9: imidazole glycerol-phosphate synthase (EC 4.3.2.10). Genes: hisF (AS592_00800, A0A151CDR8)
  5-[(5-phospho-1-deoxy-D-ribulos-1-ylimino)methylamino]-1-(5-phospho-beta-D-ribosyl)imidazole-4-carboxamide + L-glutamine = D-erythro-1-(imidazol-4-yl)glycerol 3-phosphate + 5-amino-1-(5-phospho-beta-D-ribosyl)imidazole-4-carboxamide + L-glutamate + H(+) [RHEA:24793]
Step 5 of 9: imidazole glycerol-phosphate synthase (EC 4.3.2.10); glutaminase (EC 3.5.1.2). Genes: hisH (AS592_05900, A0A151CFN6)
  5-[(5-phospho-1-deoxy-D-ribulos-1-ylimino)methylamino]-1-(5-phospho-beta-D-ribosyl)imidazole-4-carboxamide + L-glutamine = D-erythro-1-(imidazol-4-yl)glycerol 3-phosphate + 5-amino-1-(5-phospho-beta-D-ribosyl)imidazole-4-carboxamide + L-glutamate + H(+) [RHEA:24793]
  L-glutamine + H2O = L-glutamate + NH4(+) [RHEA:15889]
Step 6 of 9: imidazoleglycerol-phosphate dehydratase (EC 4.2.1.19). Genes: hisB (AS592_04775, A0A151CEE5)
  D-erythro-1-(imidazol-4-yl)glycerol 3-phosphate = 3-(imidazol-4-yl)-2-oxopropyl phosphate + H2O [RHEA:11040]
Step 7 of 9: histidinol-phosphate transaminase (EC 2.6.1.9). Genes: hisC (AS592_06255, A0A151CFS5)
  L-histidinol phosphate + 2-oxoglutarate = 3-(imidazol-4-yl)-2-oxopropyl phosphate + L-glutamate [RHEA:23744]
Step 8 of 9: histidinol-phosphatase (EC 3.1.3.15). Genes: AS592_07620 (A0A151CGP3)
  L-histidinol phosphate + H2O = L-histidinol + phosphate [RHEA:14465]
Step 9 of 9: histidinol dehydrogenase (EC 1.1.1.23). Genes: hisD (AS592_09600, A0A151CIP7)
  L-histidinol + 2 NAD(+) + H2O = L-histidine + 2 NADH + 3 H(+) [RHEA:20641]
